Fads2
Organism: Mus musculus (translated from human by orthology)
Identifier: Q9Z0R9
Protein name: Acyl-CoA 6-desaturase

Regulation collected from pathway and interaction resources:
- Signalling regulators without a cited paper, each activates Fads2: Ppara, Rxra, Rxrb, Rxrg [Wang]
- Ppara (Peroxisome proliferator-activated receptor alpha) induces transcription of Fads2 [ExTRI, GEREDB, KEGG, NTNU.Curated, RegNetwork, TFactS, TRED, DoRothEA confidence A; PMID 11792729, 12562861, 15189125]
- Srebf1 (Sterol regulatory element-binding protein 1) induces transcription of Fads2 [ARACNe-GTEx, ENCODE-proximal, ExTRI, NTNU.Curated, ReMap, DoRothEA confidence C; PMID 11792729, 12147235]
- Gli1 (Transcription activator GLI1) induces transcription of Fads2 [TFactS; PMID 19095649]